Organism: Sphingopyxis alaskensis RB2256. Proteins placed by automatic annotation (unreviewed entries).

Member: triose-phosphate isomerase (EC 5.3.1.1). Genes: tpiA (Sala_1172, Q1GTY4)
  D-glyceraldehyde 3-phosphate = dihydroxyacetone phosphate [RHEA:18585]
Member: phosphoenolpyruvate carboxykinase (ATP) (EC 4.1.1.49). Genes: pckA (Sala_2046, Q1GRG7)
  oxaloacetate + ATP = phosphoenolpyruvate + ADP + CO2 [RHEA:18617]

Pathway: gluconeogenesis (carbohydrate biosynthesis) in Sphingopyxis alaskensis RB2256.
